Ubiquinone biosynthesis in Balaeniceps rex

Class: Cofactor biosynthesis. Proteins placed by automatic annotation (unreviewed entries).

Member: 4-hydroxybenzoate polyprenyltransferase (EC 2.5.1.39). Genes: Ubiad1 (BALREX_R05947, A0A7L2UYX7)
  all-trans-decaprenyl diphosphate + 4-hydroxybenzoate = 4-hydroxy-3-(all-trans-decaprenyl)benzoate + diphosphate [RHEA:44564]
  menadiol + (2E,6E,10E)-geranylgeranyl diphosphate = menaquinol-4 + diphosphate [RHEA:74083]
Other members. Genes: Coq9 (BALREX_R01727, A0A7L2U9Y8), Coq8a (BALREX_R07546, A0A7L2UJN3)
